Cell cycle organisation > organelle division > mitochondrion and peroxisome division > DRP3-recruiting factor (FIS1)
Triticum aestivum, MapMan bin assignment (PLAZA 5.0)

Identifier: 13.6.2.2
Parent bin: Cell cycle organisation > organelle division > mitochondrion and peroxisome division

Genes assigned to this bin (6):
- LOC123130823 (mitochondrial fission 1 protein A)
- LOC123181846 (mitochondrial fission 1 protein A)
- LOC123053973 (mitochondrial fission 1 protein A)
- LOC123098523 (mitochondrial fission 1 protein A)
- LOC123084827 (mitochondrial fission 1 protein A)
- LOC123093256 (mitochondrial fission 1 protein A)
